A KEGG organism pathway
Organism: Bacillus aerophilus (Prokaryotes > Bacteria > Bacilli > Bacillus)
The steps and any description are KEGG's general ones. This genome's genes are matched to them by orthology.

Reaction sequence 1:
(1) Pyruvate + Thiamin diphosphate => 2-(alpha-Hydroxyethyl)thiamine diphosphate. Pyruvate + Thiamin diphosphate <=> 2-(alpha-Hydroxyethyl)thiamine diphosphate + CO2 (R00014, EC 1.2.4.1). Catalysed by pyruvate dehydrogenase E1 component subunit alpha: pdhA (BAE_14650); pyruvate dehydrogenase E1 component subunit beta: BAE_14655.
(2) 2-(alpha-Hydroxyethyl)thiamine diphosphate + Enzyme N6-(lipoyl)lysine <=> [Dihydrolipoyllysine-residue acetyltransferase] S-acetyldihydrolipoyllysine + Thiamin diphosphate (R03270, EC 1.2.4.1). Catalysed by pyruvate dehydrogenase E1 component subunit alpha: pdhA; pyruvate dehydrogenase E1 component subunit beta: BAE_14655.
(3) [Dihydrolipoyllysine-residue acetyltransferase] S-acetyldihydrolipoyllysine => Acetyl-CoA + Enzyme N6-(dihydrolipoyl)lysine. Acetyl-CoA + Enzyme N6-(dihydrolipoyl)lysine <=> CoA + [Dihydrolipoyllysine-residue acetyltransferase] S-acetyldihydrolipoyllysine (R02569, EC 2.3.1.12). Catalysed by pyruvate dehydrogenase E2 component (dihydrolipoyllysine-residue acetyltransferase): BAE_13795, BAE_14660.
  Alternative to steps 1-3: Pyruvate => Acetyl-CoA. Pyruvate + CoA + NAD+ <=> Acetyl-CoA + CO2 + NADH + H+ (R00209, EC 1.2.1.104). Catalysed by pyruvate dehydrogenase E1 component subunit alpha: pdhA; pyruvate dehydrogenase E1 component subunit beta: BAE_14655; dihydrolipoyl dehydrogenase: lpdA (BAE_13625), lpdA (BAE_13800), lpdA (BAE_14665), lpdA (BAE_18635); pyruvate dehydrogenase E2 component (dihydrolipoyllysine-residue acetyltransferase): BAE_13795, BAE_14660.
(4) Enzyme N6-(dihydrolipoyl)lysine <=> Enzyme N6-(lipoyl)lysine. Enzyme N6-(dihydrolipoyl)lysine + NAD+ <=> Enzyme N6-(lipoyl)lysine + NADH + H+ (R07618, EC 1.8.1.4). Catalysed by dihydrolipoyl dehydrogenase: lpdA.

Reaction sequence 2:
(1) Glycine + Lipoylprotein <=> [Protein]-S8-aminomethyldihydrolipoyllysine + CO2 (R03425, EC 1.4.4.2). Catalysed by glycine cleavage system P protein (glycine dehydrogenase) subunit 1: BAE_18845; glycine cleavage system P protein (glycine dehydrogenase) subunit 2: BAE_18840.
(2) [Protein]-S8-aminomethyldihydrolipoyllysine + Tetrahydrofolate <=> Dihydrolipoylprotein + 5,10-Methylenetetrahydrofolate + Ammonia (R04125, EC 2.1.2.10). Catalysed by glycine cleavage system T protein (aminomethyltransferase): gcvT (BAE_18850).
(3) Dihydrolipoylprotein <=> Lipoylprotein. Dihydrolipoylprotein + NAD+ <=> Lipoylprotein + NADH + H+ (R03815, EC 1.8.1.4). Catalysed by dihydrolipoyl dehydrogenase: lpdA.
(4) From the substrate of step 2: Glycine + Tetrahydrofolate => Ammonia + 5,10-Methylenetetrahydrofolate. Glycine + Tetrahydrofolate + NAD+ <=> 5,10-Methylenetetrahydrofolate + Ammonia + CO2 + NADH + H+ (R01221, EC 1.4.1.27). Catalysed by glycine cleavage system P protein (glycine dehydrogenase) subunit 1: BAE_18845; glycine cleavage system P protein (glycine dehydrogenase) subunit 2: BAE_18840; dihydrolipoyl dehydrogenase: lpdA; glycine cleavage system T protein (aminomethyltransferase): gcvT; glycine cleavage system H protein: gcvH (BAE_03280).

Reaction sequence 3:
(1) Octanoyl-[acp] => [Glycine cleavage system H]-N6-octanoyl-L-lysine. Octanoyl-[acp] + Glycine cleavage system H <=> [Glycine cleavage system H]-N6-octanoyl-L-lysine + Acyl-carrier protein (R12428, EC 2.3.1.181). Catalysed by lipoyl(octanoyl) transferase: BAE_18830.
(2) [Glycine cleavage system H]-N6-octanoyl-L-lysine => Dihydrolipoylprotein. [Glycine cleavage system H]-N6-octanoyl-L-lysine + [Fe-S] cluster scaffold protein carrying a [4Fe-4S]2+ cluster + 2 S-Adenosyl-L-methionine + 2 Reduced [2Fe-2S] ferredoxin + 8 H+ <=> Dihydrolipoylprotein + [Fe-S] cluster scaffold protein + 2 Hydrogen sulfide + 4 Fe2+ + 2 L-Methionine + 2 5'-Deoxyadenosine + 2 Oxidized [2Fe-2S] ferredoxin (R12424, EC 2.8.1.8). Catalysed by lipoyl synthase: lipA (BAE_03080).
(3) Dihydrolipoylprotein => Enzyme N6-(dihydrolipoyl)lysine. Dihydrolipoylprotein + Lipoyl-carrier protein E2 <=> Glycine cleavage system H + Enzyme N6-(dihydrolipoyl)lysine (R12432, EC 2.3.1.204). Catalysed by lipoyl-[GcvH]:protein N-lipoyltransferase: BAE_05875.

Further reactions:
  [Lipoyl-carrier protein E2]-N6-octanoyl-L-lysine => Enzyme N6-(dihydrolipoyl)lysine. [Lipoyl-carrier protein E2]-N6-octanoyl-L-lysine + [Fe-S] cluster scaffold protein carrying a [4Fe-4S]2+ cluster + 2 S-Adenosyl-L-methionine + 2 Reduced [2Fe-2S] ferredoxin + 8 H+ <=> Enzyme N6-(dihydrolipoyl)lysine + [Fe-S] cluster scaffold protein + 2 Hydrogen sulfide + 4 Fe2+ + 2 L-Methionine + 2 5'-Deoxyadenosine + 2 Oxidized [2Fe-2S] ferredoxin (R12423, EC 2.8.1.8). Catalysed by lipoyl synthase: lipA.
  Links Enzyme N6-(dihydrolipoyl)lysine + 2-Methylpropanoyl-CoA and [Dihydrolipoyllysine-residue (2-methylpropanoyl)transferase] S-(2-methylpropanoyl)dihydrolipoyllysine. 2-Methylpropanoyl-CoA + Enzyme N6-(dihydrolipoyl)lysine <=> CoA + [Dihydrolipoyllysine-residue (2-methylpropanoyl)transferase] S-(2-methylpropanoyl)dihydrolipoyllysine (R02662, EC 2.3.1.168). Catalysed by 2-oxoisovalerate dehydrogenase E2 component (dihydrolipoyl transacylase): BAE_18620.
  Links Enzyme N6-(dihydrolipoyl)lysine + (S)-2-Methylbutanoyl-CoA and [Dihydrolipoyllysine-residue (2-methylpropanoyl)transferase] S-(2-methylbutanoyl)dihydrolipoyllysine. (S)-2-Methylbutanoyl-CoA + Enzyme N6-(dihydrolipoyl)lysine <=> CoA + [Dihydrolipoyllysine-residue (2-methylpropanoyl)transferase] S-(2-methylbutanoyl)dihydrolipoyllysine (R03174, EC 2.3.1.168). Catalysed by 2-oxoisovalerate dehydrogenase E2 component (dihydrolipoyl transacylase): BAE_18620.
  Links Enzyme N6-(dihydrolipoyl)lysine + 3-Methylbutanoyl-CoA and [Dihydrolipoyllysine-residue (2-methylpropanoyl)transferase] S-(3-methylbutanoyl)dihydrolipoyllysine. 3-Methylbutanoyl-CoA + Enzyme N6-(dihydrolipoyl)lysine <=> CoA + [Dihydrolipoyllysine-residue (2-methylpropanoyl)transferase] S-(3-methylbutanoyl)dihydrolipoyllysine (R04097, EC 2.3.1.168). Catalysed by 2-oxoisovalerate dehydrogenase E2 component (dihydrolipoyl transacylase): BAE_18620.
  2-Oxoglutarate + Thiamin diphosphate => 3-Carboxy-1-hydroxypropyl-ThPP. 2-Oxoglutarate + Thiamin diphosphate <=> 3-Carboxy-1-hydroxypropyl-ThPP + CO2 (R00621, EC 1.2.4.2). Catalysed by 2-oxoglutarate dehydrogenase E1 component: BAE_17205.
  3-Carboxy-1-hydroxypropyl-ThPP + Enzyme N6-(lipoyl)lysine <=> [Dihydrolipoyllysine-residue succinyltransferase] S-succinyldihydrolipoyllysine + Thiamin diphosphate (R03316, EC 1.2.4.2). Catalysed by 2-oxoglutarate dehydrogenase E1 component: BAE_17205.
  Links Thiamin diphosphate + 3-Methyl-2-oxobutanoic acid and 2-Methyl-1-hydroxypropyl-ThPP. 3-Methyl-2-oxobutanoic acid + Thiamin diphosphate <=> 2-Methyl-1-hydroxypropyl-ThPP + CO2 (R07599, EC 1.2.4.4). Catalysed by 2-oxoisovalerate dehydrogenase E1 component subunit alpha: BAE_18630; 2-oxoisovalerate dehydrogenase E1 component subunit beta: BAE_18625.
  Links 2-Methyl-1-hydroxypropyl-ThPP + Enzyme N6-(lipoyl)lysine and Thiamin diphosphate + [Dihydrolipoyllysine-residue (2-methylpropanoyl)transferase] S-(2-methylpropanoyl)dihydrolipoyllysine. 2-Methyl-1-hydroxypropyl-ThPP + Enzyme N6-(lipoyl)lysine <=> [Dihydrolipoyllysine-residue (2-methylpropanoyl)transferase] S-(2-methylpropanoyl)dihydrolipoyllysine + Thiamin diphosphate (R07600, EC 1.2.4.4). Catalysed by 2-oxoisovalerate dehydrogenase E1 component subunit alpha: BAE_18630; 2-oxoisovalerate dehydrogenase E1 component subunit beta: BAE_18625.
  Links Thiamin diphosphate + 4-Methyl-2-oxopentanoate and 3-Methyl-1-hydroxybutyl-ThPP. 4-Methyl-2-oxopentanoate + Thiamin diphosphate <=> 3-Methyl-1-hydroxybutyl-ThPP + CO2 (R07601, EC 1.2.4.4). Catalysed by 2-oxoisovalerate dehydrogenase E1 component subunit alpha: BAE_18630; 2-oxoisovalerate dehydrogenase E1 component subunit beta: BAE_18625.
  Links 3-Methyl-1-hydroxybutyl-ThPP + Enzyme N6-(lipoyl)lysine and Thiamin diphosphate + [Dihydrolipoyllysine-residue (2-methylpropanoyl)transferase] S-(3-methylbutanoyl)dihydrolipoyllysine. 3-Methyl-1-hydroxybutyl-ThPP + Enzyme N6-(lipoyl)lysine <=> [Dihydrolipoyllysine-residue (2-methylpropanoyl)transferase] S-(3-methylbutanoyl)dihydrolipoyllysine + Thiamin diphosphate (R07602, EC 1.2.4.4). Catalysed by 2-oxoisovalerate dehydrogenase E1 component subunit alpha: BAE_18630; 2-oxoisovalerate dehydrogenase E1 component subunit beta: BAE_18625.
  Links Thiamin diphosphate + (S)-3-Methyl-2-oxopentanoic acid and 2-Methyl-1-hydroxybutyl-ThPP. (S)-3-Methyl-2-oxopentanoic acid + Thiamin diphosphate <=> 2-Methyl-1-hydroxybutyl-ThPP + CO2 (R07603, EC 1.2.4.4). Catalysed by 2-oxoisovalerate dehydrogenase E1 component subunit alpha: BAE_18630; 2-oxoisovalerate dehydrogenase E1 component subunit beta: BAE_18625.
  Links 2-Methyl-1-hydroxybutyl-ThPP + Enzyme N6-(lipoyl)lysine and Thiamin diphosphate + [Dihydrolipoyllysine-residue (2-methylpropanoyl)transferase] S-(2-methylbutanoyl)dihydrolipoyllysine. 2-Methyl-1-hydroxybutyl-ThPP + Enzyme N6-(lipoyl)lysine <=> [Dihydrolipoyllysine-residue (2-methylpropanoyl)transferase] S-(2-methylbutanoyl)dihydrolipoyllysine + Thiamin diphosphate (R07604, EC 1.2.4.4). Catalysed by 2-oxoisovalerate dehydrogenase E1 component subunit alpha: BAE_18630; 2-oxoisovalerate dehydrogenase E1 component subunit beta: BAE_18625.
  [Dihydrolipoyllysine-residue succinyltransferase] S-glutaryldihydrolipoyllysine => Enzyme N6-(dihydrolipoyl)lysine + Glutaryl-CoA. Glutaryl-CoA + Enzyme N6-(dihydrolipoyl)lysine <=> CoA + [Dihydrolipoyllysine-residue succinyltransferase] S-glutaryldihydrolipoyllysine (R02571, EC 2.3.1.61). Catalysed by 2-oxoglutarate dehydrogenase E2 component (dihydrolipoamide succinyltransferase): BAE_17200.
  [Dihydrolipoyllysine-residue succinyltransferase] S-succinyldihydrolipoyllysine => Succinyl-CoA + Enzyme N6-(dihydrolipoyl)lysine. Succinyl-CoA + Enzyme N6-(dihydrolipoyl)lysine <=> CoA + [Dihydrolipoyllysine-residue succinyltransferase] S-succinyldihydrolipoyllysine (R02570, EC 2.3.1.61). Catalysed by 2-oxoglutarate dehydrogenase E2 component (dihydrolipoamide succinyltransferase): BAE_17200.
  (R)-Lipoate => Lipoyl-AMP. ATP + (R)-Lipoate <=> Diphosphate + Lipoyl-AMP (R07770, EC 6.3.1.20). Catalysed by lipoate---protein ligase: BAE_12705.
  Octanoic acid => [Lipoyl-carrier protein E2]-N6-octanoyl-L-lysine. ATP + Octanoic acid + Lipoyl-carrier protein E2 <=> [Lipoyl-carrier protein E2]-N6-octanoyl-L-lysine + AMP + Diphosphate (R12429, EC 6.3.1.20). Catalysed by lipoate---protein ligase: BAE_12705.
  (R)-Lipoate => Lipoylprotein. ATP + (R)-Lipoate + Glycine cleavage system H <=> Lipoylprotein + AMP + Diphosphate (R12433, EC 6.3.1.20). Catalysed by lipoate---protein ligase: BAE_12705.
  Dihydrolipoate => Dihydrolipoyl-AMP. ATP + Dihydrolipoate <=> Dihydrolipoyl-AMP + Diphosphate (R12434). Catalysed by lipoate---protein ligase: BAE_12705.
  (R)-Lipoate => Enzyme N6-(lipoyl)lysine. ATP + (R)-Lipoate + Lipoyl-carrier protein E2 <=> Enzyme N6-(lipoyl)lysine + AMP + Diphosphate (R12449, EC 6.3.1.20). Catalysed by lipoate---protein ligase: BAE_12705.

The pathway described above: Lipoic acid metabolism - Bacillus aerophilus
KEGG pathway baer00785
Class: Metabolism > Metabolism of cofactors and vitamins

Modules complete in this genome:
  Glycine cleavage system (M00621)
  Pyruvate oxidation, pyruvate => acetyl-CoA (M00307)
  Lipoic acid biosynthesis, animals and bacteria, octanoyl-ACP => dihydrolipoyl-H => dihydrolipoyl-E2 (M00883)
